One subsystem of EMBL GEMs Flavobacterium cauense R2A 7, a genome-scale metabolic model of Flavobacterium cauense R2A 7: 4 reactions and 3 genes.
The model file names no subsystems; reactions are grouped by the subsystem or pathway that their identifiers have in BiGG, VMH, KEGG or MetaCyc, so a group may be only a fragment of its pathway.

- 2,3-Dihydrodipicolinate + H+ + Nicotinamide adenine dinucleotide - reduced ⇌ Nicotinamide adenine dinucleotide + 2,3,4,5-Tetrahydrodipicolinate in the cytosol. Dihydrodipicolinate reductase (NADH) reversible (EC 1.3.1.26), encoded by WP_023570160.1.
- Acetyl-CoA + H2O + 2,3,4,5-Tetrahydrodipicolinate → Coenzyme A + N-Acetyl-L-2-amino-6-oxopimelate in the cytosol. L-2,3,4,5-tetrahydrodipicolinate N2-acetyltransferase (EC 2.3.1.89), encoded by WP_023570266.1.
- L-Glutamate + N-Acetyl-L-2-amino-6-oxopimelate ⇌ 2-Oxoglutarate + N6-Acetyl-LL-2,6-diaminoheptanedioate in the cytosol. E N-acetyl-L,L-diaminopimelate aminotransferase (EC 2.6.1.-), encoded by WP_023570008.1.
- H2O + N6-Acetyl-LL-2,6-diaminoheptanedioate ⇌ LL-2,6-Diaminoheptanedioate + Acetate in the cytosol. N-acetyl-L,L-diaminopimelate deacetylase (EC 3.5.1.47), no gene assigned.

Subsystem: Lysine biosynthesis